LPS lipid A biosynthesis in Silvimonas terrae

Class: Bacterial outer membrane biogenesis. Proteins placed by automatic annotation (unreviewed entries).

Member: UDP-N-acetylglucosamine diphosphorylase (EC 2.7.7.23); glucosamine-1-phosphate N-acetyltransferase (EC 2.3.1.157). Genes: glmU (HNQ50_002756, A0A840RES2)
  N-acetyl-alpha-D-glucosamine 1-phosphate + UTP + H(+) = UDP-N-acetyl-alpha-D-glucosamine + diphosphate [RHEA:13509]
  alpha-D-glucosamine 1-phosphate + acetyl-CoA = N-acetyl-alpha-D-glucosamine 1-phosphate + CoA + H(+) [RHEA:13725]
Member: UDP-3-O-(3-hydroxymyristoyl)glucosamine N-acyltransferase (EC 2.3.1.191). Genes: lpxD (HNQ50_000758, A0A840RBZ0)
  a UDP-3-O-[(3R)-3-hydroxyacyl]-alpha-D-glucosamine + a (3R)-hydroxyacyl-[ACP] = a UDP-2-N,3-O-bis[(3R)-3-hydroxyacyl]-alpha-D-glucosamine + holo-[ACP] + H(+) [RHEA:53836]
Member: lipid-A-disaccharide synthase (EC 2.4.1.182). Genes: lpxB (HNQ50_000761, A0A840RCN6)
  a lipid X + a UDP-2-N,3-O-bis[(3R)-3-hydroxyacyl]-alpha-D-glucosamine = a lipid A disaccharide + UDP + H(+) [RHEA:67828]
